# Predicted complex GP5-SNX19-TOMM40
Organism: Homo sapiens
Complex Portal accession: CPX-10761

Components:
1. TOMM40 (Mitochondrial import receptor subunit TOM40 homolog, UniProt O96008)
2. GP5 (Platelet glycoprotein V, UniProt P40197)
3. SNX19 (Sorting nexin-19, UniProt Q92543)

hu.MAP: huMAP3_10067.1
Evidence: machine learning method evidence used in automatic assertion (ECO:0008004)